Organism: Suricata suricatta. Proteins placed by automatic annotation (unreviewed entries).

Sub-pathway: D-ribose 5-phosphate from D-ribulose 5-phosphate (non-oxidative stage)
Step 1 of 1: ribose-5-phosphate isomerase (EC 5.3.1.6). Genes: RPIA (A0A673UWS5)
  aldehydo-D-ribose 5-phosphate = D-ribulose 5-phosphate [RHEA:14657]

Sub-pathway: D-glyceraldehyde 3-phosphate and beta-D-fructose 6-phosphate from D-ribose 5-phosphate and D-xylulose 5-phosphate (non-oxidative stage)
Step 2 of 3: transaldolase (EC 2.2.1.2). Genes: ENSSSUG00005006505.1 (A0A673TL11)
  D-sedoheptulose 7-phosphate + D-glyceraldehyde 3-phosphate = D-erythrose 4-phosphate + beta-D-fructose 6-phosphate [RHEA:17053]

Sub-pathway: D-ribulose 5-phosphate from D-glucose 6-phosphate (oxidative stage)
Step 1 of 3: glucose-6-phosphate dehydrogenase (NADP(+)) (EC 1.1.1.49); glucose-6-phosphate dehydrogenase [NAD(P)(+)] (EC 1.1.1.363). Genes: G6PD (A0A673UAN8)
  D-glucose 6-phosphate + NADP(+) = 6-phospho-D-glucono-1,5-lactone + NADPH + H(+) [RHEA:15841]
Step 2 of 3: 6-phosphogluconolactonase (EC 3.1.1.31). Genes: PGLS (A0A673TRC6)
  6-phospho-D-glucono-1,5-lactone + H2O = 6-phospho-D-gluconate + H(+) [RHEA:12556]
Step 2 of 3: 6-phosphogluconolactonase (EC 3.1.1.31); glucose-6-phosphate dehydrogenase (NADP(+)) (EC 1.1.1.49); glucose-6-phosphate dehydrogenase [NAD(P)(+)] (EC 1.1.1.363); glucose 1-dehydrogenase [NAD(P)(+)] (EC 1.1.1.47). Genes: H6PD (A0A673TDK5)
  6-phospho-D-glucono-1,5-lactone + H2O = 6-phospho-D-gluconate + H(+) [RHEA:12556]
  D-glucose 6-phosphate + NADP(+) = 6-phospho-D-glucono-1,5-lactone + NADPH + H(+) [RHEA:15841]
  D-glucose 6-phosphate + NAD(+) = 6-phospho-D-glucono-1,5-lactone + NADH + H(+) [RHEA:38215]
  D-glucose + NAD(+) = D-glucono-1,5-lactone + NADH + H(+) [RHEA:14293]
  D-glucose 6-sulfate + NADP(+) = 6-sulfo-D-glucono-1,5-lactone + NADPH + H(+) [RHEA:62080]
  D-galactose 6-phosphate + NAD(+) = 6-phospho-D-galactono-1,5-lactone + NADH + H(+) [RHEA:62076]
  D-galactose 6-phosphate + NADP(+) = 6-phospho-D-galactono-1,5-lactone + NADPH + H(+) [RHEA:62072]
  2-deoxy-D-glucose 6-phosphate + NADP(+) = 2-deoxy-6-phospho-D-glucono-1,5-lactone + NADPH + H(+) [RHEA:62068]
  2-deoxy-D-glucose 6-phosphate + NAD(+) = 2-deoxy-6-phospho-D-glucono-1,5-lactone + NADH + H(+) [RHEA:62064]
  D-glucosamine 6-phosphate + NADP(+) = 2-amino-2-deoxy-6-phospho-D-glucono-1,5-lactone + NADPH + 2 H(+) [RHEA:62088]
  D-glucose + NADP(+) = D-glucono-1,5-lactone + NADPH + H(+) [RHEA:14405]
Step 2 of 3: 6-phosphogluconolactonase (EC 3.1.1.31); glucose-6-phosphate dehydrogenase (NADP(+)) (EC 1.1.1.49); glucose-6-phosphate dehydrogenase [NAD(P)(+)] (EC 1.1.1.363); glucose 1-dehydrogenase [NAD(P)(+)] (EC 1.1.1.47). Genes: H6PD (A0A673T5G8)
  6-phospho-D-glucono-1,5-lactone + H2O = 6-phospho-D-gluconate + H(+) [RHEA:12556]
  D-glucose 6-phosphate + NADP(+) = 6-phospho-D-glucono-1,5-lactone + NADPH + H(+) [RHEA:15841]
  D-glucose 6-phosphate + NAD(+) = 6-phospho-D-glucono-1,5-lactone + NADH + H(+) [RHEA:38215]
  D-galactose 6-phosphate + NADP(+) = 6-phospho-D-galactono-1,5-lactone + NADPH + H(+) [RHEA:62072]
  2-deoxy-D-glucose 6-phosphate + NADP(+) = 2-deoxy-6-phospho-D-glucono-1,5-lactone + NADPH + H(+) [RHEA:62068]
  D-glucose + NAD(+) = D-glucono-1,5-lactone + NADH + H(+) [RHEA:14293]
  D-glucose 6-sulfate + NADP(+) = 6-sulfo-D-glucono-1,5-lactone + NADPH + H(+) [RHEA:62080]
  D-glucosamine 6-phosphate + NADP(+) = 2-amino-2-deoxy-6-phospho-D-glucono-1,5-lactone + NADPH + 2 H(+) [RHEA:62088]
  D-galactose 6-phosphate + NAD(+) = 6-phospho-D-galactono-1,5-lactone + NADH + H(+) [RHEA:62076]
  2-deoxy-D-glucose 6-phosphate + NAD(+) = 2-deoxy-6-phospho-D-glucono-1,5-lactone + NADH + H(+) [RHEA:62064]
  D-glucose + NADP(+) = D-glucono-1,5-lactone + NADPH + H(+) [RHEA:14405]
Step 2 of 3: 6-phosphogluconolactonase (EC 3.1.1.31); glucose-6-phosphate dehydrogenase (NADP(+)) (EC 1.1.1.49); glucose-6-phosphate dehydrogenase [NAD(P)(+)] (EC 1.1.1.363); glucose 1-dehydrogenase [NAD(P)(+)] (EC 1.1.1.47). Genes: H6PD (A0A673T191)
  6-phospho-D-glucono-1,5-lactone + H2O = 6-phospho-D-gluconate + H(+) [RHEA:12556]
  D-glucose 6-phosphate + NADP(+) = 6-phospho-D-glucono-1,5-lactone + NADPH + H(+) [RHEA:15841]
  D-glucose 6-phosphate + NAD(+) = 6-phospho-D-glucono-1,5-lactone + NADH + H(+) [RHEA:38215]
  D-galactose 6-phosphate + NAD(+) = 6-phospho-D-galactono-1,5-lactone + NADH + H(+) [RHEA:62076]
  2-deoxy-D-glucose 6-phosphate + NADP(+) = 2-deoxy-6-phospho-D-glucono-1,5-lactone + NADPH + H(+) [RHEA:62068]
  2-deoxy-D-glucose 6-phosphate + NAD(+) = 2-deoxy-6-phospho-D-glucono-1,5-lactone + NADH + H(+) [RHEA:62064]
  D-galactose 6-phosphate + NADP(+) = 6-phospho-D-galactono-1,5-lactone + NADPH + H(+) [RHEA:62072]
  D-glucose 6-sulfate + NADP(+) = 6-sulfo-D-glucono-1,5-lactone + NADPH + H(+) [RHEA:62080]
  D-glucose + NADP(+) = D-glucono-1,5-lactone + NADPH + H(+) [RHEA:14405]
  D-glucosamine 6-phosphate + NADP(+) = 2-amino-2-deoxy-6-phospho-D-glucono-1,5-lactone + NADPH + 2 H(+) [RHEA:62088]
  D-glucose + NAD(+) = D-glucono-1,5-lactone + NADH + H(+) [RHEA:14293]
Step 3 of 3: phosphogluconate dehydrogenase (NADP(+)-dependent, decarboxylating) (EC 1.1.1.44). Genes: PGD (A0A673UIG9)
  6-phospho-D-gluconate + NADP(+) = D-ribulose 5-phosphate + CO2 + NADPH [RHEA:10116]

Not placed at a step:
Other members. Genes: RPIA (A0A673V659)

Pathway: pentose phosphate pathway (carbohydrate degradation) in Suricata suricatta.
